# Degradation of flavonoids - Ruminococcus gauvreauii
KEGG pathway rgv00946
Organism: Ruminococcus gauvreauii (Prokaryotes > Bacteria > Clostridia > Ruminococcus)
Derived from the reference map by orthology, which does not show that the pathway is active here.
Class: Metabolism > Biosynthesis of other secondary metabolites

[Reactions]
- Eriodictyol => 3-Hydroxyphloretin. Eriodictyol + NADH + H+ <=> 3-Hydroxyphloretin + NAD+ (R13072). Catalysed by flavanone/flavanol-cleaving reductase: NQ502_06360.
- Naringenin => Phloretin. Naringenin + NADH + H+ <=> Phloretin + NAD+ (R13073). Catalysed by flavanone/flavanol-cleaving reductase: NQ502_06360.
- Daidzin => Daidzein. Daidzin + H2O <=> Daidzein + beta-D-Glucose (R13051, EC 3.2.1.21). Catalysed by beta-glucosidase: NQ502_13050.
- Genistin => Genistein. Genistin + H2O <=> Genistein + beta-D-Glucose (R13052, EC 3.2.1.21). Catalysed by beta-glucosidase: NQ502_13050.
- Isoquercitrin => Quercetin. Isoquercitrin + H2O <=> Quercetin + beta-D-Glucose (R13065, EC 3.2.1.21). Catalysed by beta-glucosidase: NQ502_13050.
- Naringenin 7-O-beta-D-glucoside => Naringenin. Naringenin 7-O-beta-D-glucoside + H2O <=> Naringenin + beta-D-Glucose (R13081, EC 3.2.1.21). Catalysed by beta-glucosidase: NQ502_13050.
